1,6-anhydro-N-acetylmuramate degradation in Thermohalobaculum xanthum

Class: Amino-sugar metabolism. Proteins placed by automatic annotation (unreviewed entries).

Member: anhydro-N-acetylmuramic acid kinase (EC 2.7.1.170). Genes: anmK (H0I76_13570, A0A8J7M9N7)
  1,6-anhydro-N-acetyl-beta-muramate + ATP + H2O = N-acetyl-D-muramate 6-phosphate + ADP + H(+) [RHEA:24952]
